Organism: Fragaria vesca
Source: MapMan bin assignment (PLAZA 5.0)

Subunit b_ (1):
FvH4_2g28951

MapMan bin: Photosynthesis > photophosphorylation > ATP synthase complex > membrane CF0 subcomplex
Identifier: 1.1.9.1
Parent bin: Photosynthesis > photophosphorylation > ATP synthase complex
Child terms with annotated genes: Photosynthesis > photophosphorylation > ATP synthase complex > membrane CF0 subcomplex > subunit b_ (1)
